MapMan bin: DNA damage response > homologous recombination repair (HR) > Smc5-Smc6 complex > NSE1-NSE3-NSE4 subcomplex > ubiquitin ligase component NSE1
Species: Manihot esculenta
Database: MapMan bin assignment (MapMan store resource 540)
Identifier: 14.3.4.2.2
Parent bin: DNA damage response > homologous recombination repair (HR) > Smc5-Smc6 complex > NSE1-NSE3-NSE4 subcomplex

Genes assigned to this bin (1):
- LOC110612818 (non-structural maintenance of chromosomes element 1 homolog)
